# Polyketide sugar unit biosynthesis - Neorhizobium galegae bv. officinalis bv. officinalis HAMBI 1141
KEGG pathway ngl00523
Organism: Neorhizobium galegae bv. officinalis bv. officinalis HAMBI 1141 (Prokaryotes > Bacteria > Alphaproteobacteria > Neorhizobium)
Derived from the reference map by orthology, which does not show that the pathway is active here.
Class: Metabolism > Metabolism of terpenoids and polyketides

dTDP-L-Rha biosynthesis, Glc-1P => dTDP-L-Rha (module M00793, complete in this genome)
1) D-Glucose 1-phosphate => dTDP-glucose. dTTP + D-Glucose 1-phosphate <=> Diphosphate + dTDP-glucose (R02328, EC 2.7.7.24). Catalysed by glucose-1-phosphate thymidylyltransferase: RG1141_CH23440, RG1141_CH28630.
2) dTDP-glucose => dTDP-4-oxo-6-deoxy-D-glucose. dTDP-glucose <=> dTDP-4-oxo-6-deoxy-D-glucose + H2O (R06513, EC 4.2.1.46). Catalysed by dTDP-glucose 4,6-dehydratase: RG1141_CH23420, RG1141_CH28610.
3) dTDP-4-oxo-6-deoxy-D-glucose <=> dTDP-4-dehydro-beta-L-rhamnose (R06514, EC 5.1.3.13). Catalysed by dTDP-4-dehydrorhamnose 3,5-epimerase: RG1141_CH02470, RG1141_CH23410, RG1141_CH28600.
4) dTDP-4-dehydro-beta-L-rhamnose => dTDP-L-rhamnose. dTDP-L-rhamnose + NADP+ <=> dTDP-4-dehydro-beta-L-rhamnose + NADPH + H+ (R02777, EC 1.1.1.133). Catalysed by dTDP-4-dehydrorhamnose reductase: RG1141_CH23430, RG1141_CH28620.

Modules complete in this genome
- dTDP-L-Rha biosynthesis, Glc-1P => dTDP-L-Rha (M00793)
